Biotin metabolism in Kingella bonacorsii
Subsystem of 2796361.3 (emmamglass/ProbioticsAndWomensHealth), a genome-scale metabolic model of Kingella bonacorsii. It holds 3 reactions and 2 genes.
The model file names no subsystems; reactions are grouped by the subsystem or pathway that their identifiers have in BiGG, VMH, KEGG or MetaCyc, so a group may be only a fragment of its pathway.
The model names genes by KEGG entries, such as koa:H3L93_06505. These are probably homologs, not this organism's own genes.

reaction | equation | compartment | EC | gene rule | PMID
rxn16385_c: S-Adenosyl-L-Methionine:Malonyl-Coa O-Methyltransferase | S-Adenosyl-L-methionine + Malonyl-CoA <=> Malonyl-CoA methyl ester + S-Adenosyl-homocysteine | cytosol | 2.1.1.197 | koa:H3L93_06505 | -
rxn00792_c: Biotin:CoA ligase (AMP-forming) | BIOT + ATP => Biotinyl-5-AMP + PPi | cytosol | 6.2.1.11, 6.3.4.10, 6.3.4.11 | koa:H3L93_00500 | -
rxn06864_c: Biotinyl-5'-AMP:apo-[carboxylase] ligase (AMP-forming) | Apo-[carboxylase] + Biotinyl-5-AMP <=> AMP + 2 H+ + Holo-[carboxylase] | cytosol | 6.3.4.10, 6.3.4.11, 6.3.4.15 | koa:H3L93_00500 | -